Organism: Marchantia polymorpha
Source: MapMan bin assignment (MapMan store resource 538)

Genes assigned to this bin (3):
- mapoly0092s0043
- mapoly0134s0020
- mapoly0055s0125

MapMan bin: Solute transport > carrier-mediated transport > BART superfamily > AEC family > auxin transporter (PILS)
Identifier: 24.2.5.2.2
Parent bin: Solute transport > carrier-mediated transport > BART superfamily > AEC family
